AMP biosynthesis via salvage pathway in Bifidobacterium angulatum DSM 20098 = JCM 7096

Class: Purine metabolism. Proteins placed by automatic annotation (unreviewed entries).

Sub-pathway: AMP from ADP
Step 1 of 1: adenylate kinase (EC 2.7.4.3). Genes: adk (BIFANG_03517, C4FGP1)
  AMP + ATP = 2 ADP [RHEA:12973]

Sub-pathway: AMP from adenine
Step 1 of 1: adenine phosphoribosyltransferase (EC 2.4.2.7). Genes: apt (BIFANG_02907, C4FF09)
  AMP + diphosphate = 5-phospho-alpha-D-ribose 1-diphosphate + adenine [RHEA:16609]
